Protein ubiquitination in Aspergillus hiratsukae

Class: Protein modification. Proteins placed by automatic annotation (unreviewed entries).

Other members. Genes: CNMCM5793_001067 (A0A8H6P107), CNMCM5793_001092 (A0A8H6P1L8), CNMCM5793_007228 (A0A8H6P5A1), CNMCM5793_006849 (A0A8H6P5K9), CNMCM5793_006884 (A0A8H6P5M8), CNMCM5793_007536 (A0A8H6P6D5), CNMCM5793_008497 (A0A8H6P8E8), CNMCM5793_003554 (A0A8H6PEQ4), CNMCM5793_002968 (A0A8H6PIT6), CNMCM5793_007886 (A0A8H6PSU1), CNMCM5793_001460 (A0A8H6PZ72), CNMCM5793_008263 (A0A8H6Q0N4), CNMCM5793_003688 (A0A8H6Q8R7), CNMCM5793_007719 (A0A8H6UC64), CNMCM5793_006427 (A0A8H6UHE4)
